Cell wall organisation > hemicellulose > heteromannan > biosynthesis
Zostera marina, MapMan bin assignment (PLAZA 5.0)

Identifier: 21.2.3.1
Parent bin: Cell wall organisation > hemicellulose > heteromannan
Child terms with annotated genes: Cell wall organisation > hemicellulose > heteromannan > biosynthesis > mannan synthase activities (4); Cell wall organisation > hemicellulose > heteromannan > biosynthesis > galactoglucomannan galactosyltransferase (MUCI10) (1)

Cell wall organisation > hemicellulose > heteromannan > biosynthesis > mannan synthase activities (4):
Zosma02g22020, Zosma03g33060, Zosma03g33080, Zosma02g00840

Cell wall organisation > hemicellulose > heteromannan > biosynthesis > galactoglucomannan galactosyltransferase (MUCI10) (1):
- Zosma01g01400
